Organism: Mus musculus (translated from human by orthology)

Regulation collected from pathway and interaction resources:
1. Eif1 (Eukaryotic translation initiation factor 1) activates [this gene product] [HINT, Wang; PMID 32680882, 33289941, 35271311, 37802027]
2. Eif2b3 activates [this gene product] [HINT, SIGNOR; PMID 31048492, 33220178, 35271311, 15054402]
3. Eif5 (Eukaryotic translation initiation factor 5) inhibits [this gene product] [HINT, Wang; PMID 35271311, 38287194]
4. Casp3 (Caspase-3) inhibits [this gene product] [SPIKE; PMID 10672017]
5. Eif2b1 (Translation initiation factor eIF2B subunit alpha) activates [this gene product] [Cui2007, SIGNOR, Wang; PMID 15054402]
6. Eif2b2 (Translation initiation factor eIF2B subunit beta) activates [this gene product] [SIGNOR; PMID 15054402]
7. Eif2b4 (Translation initiation factor eIF2B subunit delta) activates [this gene product] [SIGNOR; PMID 15054402]
8. Prkca acts on [this gene product] [PhosphoSite, iPTMnet; PMID 21854064]
9. Signalling regulators without a cited paper, each activates [this gene product]: Eif1a, Eif1ax [Wang]
10. Foxp3 (Forkhead box protein P3) regulates transcription of [this gene product] [HTRIdb; PMID 20554955]
11. Hand2 (Heart- and neural crest derivatives-expressed protein 2) represses transcription of [this gene product] [GOA; PMID 24161931]
12. Phosphorylation at Thr66 by Prkca [PhosphoSite]
13. Binding partners, no direction known: Cdc123 [HINT, IntAct; PMID 33961781, 35271311, 37507029]; Eif2s1 [Cui2007, HINT, IntAct, Wang; PMID 16288713, 31048491, 31048492, 32680882, 32883864, 33220178, 33289941, 33961781, 34876589, 35271311, 35489072, 37802027, 38287194, 38547060]; Eif2s2 [HINT, IntAct, Lit-BM-17, SPIKE, Wang; PMID 16288713, 31048492, 32680882, 32883864, 33220178, 33289941, 33961781, 35271311, 35489072, 37802027, 38287194, 26186194]; Mtg1 [Cui2007, Wang]; Ndrg1 [HPRD, SPIKE; PMID 17220478, 17145710]

Target: Eif2s3x
Identifier: Q9Z0N1
Protein name: Eukaryotic translation initiation factor 2 subunit 3, X-linked